Organism: Methanococcus aeolicus Nankai-3. Proteins placed by automatic annotation (unreviewed entries).

Member: S-inosyl-L-homocysteine hydrolase (EC 3.13.1.9). Genes: Maeo_0674 (A6UUT6)
  S-inosyl-L-homocysteine + H2O = L-homocysteine + inosine [RHEA:59828]

Pathway: S-adenosyl-L-methionine biosynthesis (amino-acid biosynthesis) in Methanococcus aeolicus Nankai-3.
